Organism: Sorghum bicolor
Source: MapMan bin assignment (PLAZA 5.0)

Genes assigned to this bin (3):
- LOC8054286 (LRR receptor-like serine/threonine-protein kinase FEI 1)
- LOC110433526 (receptor-like serine/threonine-protein kinase At1g78530)
- LOC8072346 (LRR receptor-like serine/threonine-protein kinase FEI 1)

MapMan bin: Protein modification > phosphorylation > TKL protein kinase superfamily > LRR-XIII protein kinase families > protein kinase (LRR-XIIIa)
Identifier: 18.4.1.13.1
Parent bin: Protein modification > phosphorylation > TKL protein kinase superfamily > LRR-XIII protein kinase families
